# Arginine and proline metabolism - Nanohaloarchaea archaeon SG9
KEGG pathway nac00330
Organism: Nanohaloarchaea archaeon SG9 (Prokaryotes > Archaea > Methanobacteriota > unclassified Nanohaloarchaea)
Projected from a reference pathway through KEGG orthologs, so not all of it need apply to this organism.
Class: Metabolism > Amino acid metabolism

## Reactions
* Agmatine => Putrescine. Agmatine + H2O <=> Putrescine + Urea (R01157, EC 3.5.3.11). Catalysed by agmatinase: AQV86_00040.
* L-erythro-4-Hydroxyglutamate => (4R)-4-Hydroxy-2-oxoglutarate. L-erythro-4-Hydroxyglutamate + 2-Oxoglutarate <=> (4R)-4-Hydroxy-2-oxoglutarate + L-Glutamate (R05052, EC 2.6.1.1). Catalysed by aspartate aminotransferase: AQV86_01295.
